Pathway: Novobiocin biosynthesis - Streptomyces rubrolavendulae
KEGG pathway srn00401
Organism: Streptomyces rubrolavendulae (Prokaryotes > Bacteria > Actinomycetota > Streptomyces)
The steps and any description are KEGG's general ones. This genome's genes are matched to them by orthology.
Class: Metabolism > Biosynthesis of other secondary metabolites

[Reactions]
- L-Tyrosine <=> 3-(4-Hydroxyphenyl)pyruvate. L-Tyrosine + 2-Oxoglutarate <=> 3-(4-Hydroxyphenyl)pyruvate + L-Glutamate (R00734, EC 2.6.1.1, 2.6.1.9). Catalysed by aspartate aminotransferase: A4G23_03312; aspartate aminotransferase: tyrB (A4G23_04927); histidinol-phosphate aminotransferase: cobD (A4G23_01083), hisC (A4G23_01237), pat (A4G23_02787).
- Prephenate => 3-(4-Hydroxyphenyl)pyruvate. Prephenate + NAD+ <=> 3-(4-Hydroxyphenyl)pyruvate + CO2 + NADH + H+ (R01728, EC 1.3.1.12). Catalysed by prephenate dehydrogenase: A4G23_00990.

[Compounds on the reference map, across all species]
L-Tyrosine; L-Proline; Prephenate; 3-(4-Hydroxyphenyl)pyruvate; Coumermycin A1; Novobiocin; Clorobiocin; 3-Dimethylallyl-4-hydroxyphenylpyruvate; 3-Dimethylallyl-4-hydroxymandelic acid; 3-Dimethylallyl-4-hydroxybenzoate; 3-Dimethylallyl-4-hydroxybenzaldehyde; 3-Dimethylallyl-beta-hydroxy-L-tyrosyl-[pcp]; L-Tyrosyl-[pcp]; beta-Hydroxy-L-tyrosyl-[pcp]; beta-Keto-L-tyrosyl-[pcp]; 2-Hydroxy-beta-keto-L-tyrosyl-[pcp]; 3-Amino-4,7-dihydroxycoumarin; 3-Amino-4,7-dihydroxy-8-chlorocoumarin; L-Prolyl-[pcp]; Chlorobiocic acid; Novclobiocin 105; Novclobiocin 104; Novobiocic acid; Demethyldecarbamoylnovobiocin; Decarbamoylnovobiocin; 3-Methylpyrrole-2,4-dicarboxylic acid; Coumermic acid; Coumermycin D; dTDP-5-dimethyl-L-lyxose; Pyrrole-2-carbonyl-[pcp]; 8-Demethylnovobiocic acid; 5-[[(4,7-Dihydroxy-2-oxo-2H-1-benzopyran-3-yl)amino]carbonyl]-4-methyl-1H-pyrrole-3-carboxylate

[Drugs]
- Coumermycin (USAN)

[Related pathways]
- Arginine and proline metabolism; Phenylalanine, tyrosine and tryptophan biosynthesis; Polyketide sugar unit biosynthesis
